A KEGG organism pathway
Organism: Methylomarinovum caldicuralii (Prokaryotes > Bacteria > other Gammaproteobacteria > Methylomarinovum)
Genes are placed on KEGG's reference pathway by orthology. The organism may not use every step.

[Reactions]
trans-Cinnamate => cis-3-(3-Carboxyethenyl)-3,5-cyclohexadiene-1,2-diol. trans-Cinnamate + Oxygen + NADH + H+ <=> cis-3-(3-Carboxyethenyl)-3,5-cyclohexadiene-1,2-diol + NAD+ (R06783, EC 1.14.12.19). Catalysed by 3-phenylpropionate/trans-cinnamate dioxygenase ferredoxin component: MIT9_P1187.
Phenylpropanoate => cis-3-(Carboxy-ethyl)-3,5-cyclo-hexadiene-1,2-diol. Phenylpropanoate + Oxygen + NADH + H+ <=> cis-3-(Carboxy-ethyl)-3,5-cyclo-hexadiene-1,2-diol + NAD+ (R06782, EC 1.14.12.19). Catalysed by 3-phenylpropionate/trans-cinnamate dioxygenase ferredoxin component: MIT9_P1187.
Phenylpyruvate <=> L-Phenylalanine. L-Phenylalanine + 2-Oxoglutarate <=> Phenylpyruvate + L-Glutamate (R00694, EC 2.6.1.1, 2.6.1.9). Catalysed by aspartate aminotransferase: MIT9_P0821; histidinol-phosphate aminotransferase: MIT9_P1054, MIT9_P1145.
Phenylpyruvate <=> 2-Hydroxy-3-phenylpropenoate (R01378, EC 5.3.2.1). Catalysed by phenylpyruvate tautomerase: MIT9_P0783.
D-Phenylalanine <=> Phenylpyruvate. D-Phenylalanine + 2-Oxoglutarate <=> Phenylpyruvate + D-Glutamate (R01582, EC 2.6.1.21). Catalysed by D-alanine transaminase: MIT9_P0340.

Name of this pathway: Phenylalanine metabolism - Methylomarinovum caldicuralii
KEGG pathway mcau00360
Class: Metabolism > Amino acid metabolism
